2663847.3 (emmamglass/ProbioticsAndWomensHealth): Chlorocyclohexane and chlorobenzene degradation
Organism: Arsenicicoccus cauae
9 reactions and 4 genes.
The model file names no subsystems; reactions are grouped by the subsystem or pathway that their identifiers have in BiGG, VMH, KEGG or MetaCyc, so a group may be only a fragment of its pathway.
Identifiers like ars:ADJ73_12540 are KEGG genes, often of other species, which seem to stand in for this genome's matching genes.

1. rxn02969 (rxn02969_c), EC 1.13.11.1
   4-Chlorocatechol + O2 -> 3-Chloro-cis,cis-muconate + 2 H+  (cytosol)
   Genes: ars:ADJ73_12540

2. rxn03691 (rxn03691_c), EC 5.5.1.1
   H+ + 3-Chloro-cis,cis-muconate <-> Protoanemonin + CO2 + Cl-  (cytosol)
   Genes: cser:CCO03_07045

3. Chloroacetic acid halidohydrolase (rxn03599_c), EC 3.8.1.2, 3.8.1.3
   H2O + Chloroacetic acid <-> H+ + Cl- + Glycolate  (cytosol)
   Genes: ars:ADJ73_11295

4. Protoanemonin lactonohydrolase (rxn03800_c), EC 3.1.1.45
   H2O + Protoanemonin <-> cis-Acetylacrylate + H+  (cytosol)
   Genes: pbor:BSF38_02461

5. tetrachlorocatechol:oxygen 1,2-oxidoreductase (rxn15996_c), EC 1.13.11.1
   Tetrachloro-1,2-benzenediol + O2 -> Tetrachloro-cis,cis-muconate + H+  (cytosol)
   Genes: ars:ADJ73_12540

6. 4-carboxymethylenebut-2-en-4-olide lactonohydrolase (rxn38509_c), EC 3.1.1.45
   trans-4-Carboxymethylenebut-2-en-4-olide + H2O <-> Maleylacetate + H+  (cytosol)
   Genes: pbor:BSF38_02461

7. 4-Carboxymethylenebut-2-en-4-olide lactonohydrolase (rxn38059_c), EC 3.1.1.45
   4-Carboxymethylenebut-2-en-4-olide + H2O <-> H+ + Maleylacetate  (cytosol)
   Genes: pbor:BSF38_02461

8. 4-carboxymethylenebut-2-en-4-olide lactonohydrolase (rxn04650_c), EC 3.1.1.45
   2,5-Dichloro-carboxymethylenebut-2-en-4-olide + H2O -> 2,5-Dichloro-4-oxohex-2-enedioate + H+  (cytosol)
   Genes: pbor:BSF38_02461

9. 2,3,5-trichlorodienelactone lactonohydrolase (rxn15998_c), EC 3.1.1.45
   2,3,5-Trichlorodienelactone + H2O -> 2,3,5-Trichloromaleylacetate + H+  (cytosol)
   Genes: pbor:BSF38_02461